Organism: Eucalyptus grandis
Source: MapMan bin assignment (PLAZA 5.0)

Genes assigned to this bin (1):
- LOC104425201 (probable E3 ubiquitin-protein ligase XERICO)

MapMan bin: External stimuli response > salinity > gibberellin-abscisic acid signalling pathways crosstalk > ubiquitin protein ligase (XERICO)
Identifier: 26.6.2.2
Parent bin: External stimuli response > salinity > gibberellin-abscisic acid signalling pathways crosstalk
